Regulon: 473241 targets
Species: Arabidopsis lyrata
Database: PlantRegMap
Method: promoter scan with the factor's binding motif, no further support

Genes with the motif in their promoter (287):
311987, 312852, 313393, 314206, 314892, 314948, 315184, 315838, 316570, 318610, 320571, 320708, 324693, 324725, 327351, 327458, 329112, 330245, 330484, 332244, 333305, 333465, 333558, 334084, 336766,
336810, 338258, 342687, 345096, 345735, 347712, 348178, 348439, 349378, 351693, 353562, 355779, 358205, 359535, 359557, 470256, 470391, 470561, 470668, 470966, 471087, 471186, 471340, 471429, 471769,
472063, 472130, 472250, 472374, 472490, 472714, 472836, 472903, 472906, 473311, 473366, 473593, 473654, 473664, 473911, 474248, 474285, 474900, 475412, 475755, 475761, 476070, 476102, 476640, 476988,
477076, 477315, 477464, 477490, 477634, 477964, 478227, 478229, 478590, 478591, 479461, 479750, 479838, 479996, 480636, 480637, 480900, 480940, 481294, 481506, 481853, 482166, 482291, 482550, 483444,
483573, 483610, 483937, 484096, 484332, 484714, 484840, 484897, 484900, 485467, 485582, 485660, 485876, 486060, 486240, 486603, 486783, 486784, 486972, 487121, 487349, 487551, 487778, 487992, 488011,
488158, 488567, 488814, 489363, 489834, 490118, 490319, 490965, 490987, 491124, 491213, 491951, 492247, 492327, 492423, 492891, 493282, 493618, 493781, 494425, 494476, 494520, 494897, 495154, 495196,
495841, 495855, 496030, 496108, 496269, 496450, 496497, 496947, 497029, 497225, 497239, 497322, 497403, 497523, 887608, 887734, 888142, 888335, 889125, 890866, 890869, 891573, 891681, 891996, 892791,
893435, 894626, 894730, 894965, 897338, 897485, 897508, 900269, 902223, 902224, 904390, 905516, 905519, 905521, 905526, 905795, 907578, 909883, 910083, 910368, 911526, 912808, 912905, 912913, 913869,
914199, 915734, 916168, 918244, 918702, 920338, 920731, 921631, 922237, 922245, 922353, 922745, 922817, 923265, 923351, 923354, 923385, 924778, 926295, 926656, 927863, 928278, 928580, 928670, 928844,
930504, 930539, 930638, 930713, 930762, 931039, 931044, 931062, 931073, 932859, 933774, 934205, 934672, 934966, 935233, 936415, 936965, 937263, 937428, 938200, 938271, 938718, 938721, 938731, 938951,
938963, 939352, 939897, 940329, 940349, 940600, 940654, 941018, 942228, 942505, 942512, 942557, 942732, 942972, 943230, 943961, 943979, 944559, 944634, 944690, 945353, 946885, 947463, 947574, 947654,
947872, 948102, 948265, 948513, 948636, 950287, 950472, 951204, 951548, 951654, 952200, 952201
